One subsystem of EMBL GEMs Thioalkalivibrio denitrificans ALJD, a genome-scale metabolic model of Thioalkalivibrio denitrificans ALJD: 3 reactions and 1 gene.
The model file names no subsystems; reactions are grouped by the subsystem or pathway that their identifiers have in BiGG, VMH, KEGG or MetaCyc, so a group may be only a fragment of its pathway.

1. Benzoylsuccinyl-CoA thiolase
   Coenzyme A + 4 H+ + O-Succinylbenzoyl-CoA <-> Succinyl-CoA + Benzoyl-CoA  (cytosol)

2. Succinyl:benzoate CoA transferase
   4 H+ + Succinyl-CoA + Benzoate <-> Succinate + Benzoyl-CoA  (cytosol)
   Genes: WP_077277244.1

3. Succinyl:4-hydroxybenzoate CoA transferase
   4-Hydroxybenzoate + Succinyl-CoA <-> Succinate + 4 hydroxybenoyl CoA  (cytosol)
   Genes: WP_077277244.1

Subsystem: Aromatic Compound degradation